Target: Cnbp
Organism: Rattus norvegicus (translated from human by orthology)
Evidence: text mining, prediction, high-throughput screens or automatic expansion of pathway diagrams; not curated as such by hand
Identifier: P62634
Protein name: CCHC-type zinc finger nucleic acid binding protein

Text-mined or predicted regulation:
- Foxd3 induces transcription of Cnbp [GEREDB; PMID 19830785]
- Pax6 (Paired box protein Pax-6) induces transcription of Cnbp [GEREDB; PMID 19830785]
- Transcription factors without a cited paper, each regulates transcription of Cnbp: A0A8I5ZMQ8, E2f4, Ets1, Fos, Foxa1, Gata2, Hnf4a [PAZAR, DoRothEA confidence D]; A6KIC0, Tfdp1, Tgif2 [ReMap, DoRothEA confidence D]